# Exopolysaccharide biosynthesis - Arcobacter sp. L
KEGG pathway arc00543
Organism: Arcobacter sp. L (Prokaryotes > Bacteria > Campylobacterota > Arcobacter)
Projected from a reference pathway through KEGG orthologs, so not all of it need apply to this organism.
Class: Metabolism > Glycan biosynthesis and metabolism

Extracellular polysaccharides or exopolysaccharides (EPS) are diverse macromolecules synthesized by microorganisms and secreted into the surrounding environment. Major parts of biofilms for bacterial communities are formed by exopolysaccharides, such as colonic acid, alginate, Psl polysaccharide, poly-N-acetyl-glucosamine and vibrio polysaccharide. Other examples of EPSs include amylovoran and stewartan in plant-pathogenic bacteria, as well as industrially used xanthan.

Genes:
- ABLL_1171: putative acetyltransferase [K19294]
- ABLL_1216: serine acetyltransferase [K00640; EC 2.3.1.30]
